Polycyclic aromatic hydrocarbon degradation - Rhodoferax saidenbachensis
KEGG pathway rsb00624
Organism: Rhodoferax saidenbachensis (Prokaryotes > Bacteria > Betaproteobacteria > Rhodoferax)
Genes are placed on KEGG's reference pathway by orthology. The organism may not use every step.
Only part of this genome's gene assignments is listed here.
Class: Metabolism > Xenobiotics biodegradation and metabolism

Reactions:
  3,4-Dihydroxybenzoate => 4-Carboxy-2-hydroxymuconate semialdehyde. 3,4-Dihydroxybenzoate + Oxygen <=> 4-Carboxy-2-hydroxymuconate semialdehyde (R01632, EC 1.13.11.8). Catalysed by protocatechuate 4,5-dioxygenase, alpha chain: RS694_12680; protocatechuate 4,5-dioxygenase, beta chain: RS694_12675.
  3-Hydroxybenzoate => 3,4-Dihydroxybenzoate. 3-Hydroxybenzoate + Oxygen + NADPH + H+ <=> 3,4-Dihydroxybenzoate + NADP+ + H2O (R01628, EC 1.14.13.23). Catalysed by 3-hydroxybenzoate 4-monooxygenase: RS694_04110.
